A KEGG organism pathway
Organism: Buttiauxella ferragutiae (Prokaryotes > Bacteria > Enterobacteria > Buttiauxella)
Genes are placed on KEGG's reference pathway by orthology. The organism may not use every step.

## Genes
- wcaJ (MNO13_07975): undecaprenyl-phosphate glucose phosphotransferase [K03606; EC 2.7.8.31]
- MNO13_07960: WcaI family glycosyltransferase [K03208]
- wcaF (MNO13_07940): colanic acid biosynthesis acetyltransferase WcaF [K03818; EC 2.3.1.-]
- wcaE (MNO13_07935): colanic acid biosynthesis glycosyltransferase WcaE [K13683; EC 2.4.-.-]
- wcaC (MNO13_07925): colanic acid biosynthesis glycosyltransferase WcaC [K13684; EC 2.4.-.-]
- wcaB (MNO13_07920): colanic acid biosynthesis acetyltransferase WcaB [K03819; EC 2.3.1.-]
- MNO13_08760: serine acetyltransferase [K03819; EC 2.3.1.-]
- wcaA (MNO13_07915): colanic acid biosynthesis glycosyltransferase WcaA [K25875]
- wcaL (MNO13_07990): colanic acid biosynthesis glycosyltransferase WcaL [K16703; EC 2.4.-.-]
- wcaK (MNO13_07985): colanic acid biosynthesis pyruvyl transferase WcaK [K16710]
- wecA (MNO13_23525): UDP-N-acetylglucosamine--undecaprenyl-phosphate N-acetylglucosaminephosphotransferase [K02851; EC 2.7.8.33, 2.7.8.35]
- rffM (MNO13_23480): lipopolysaccharide N-acetylmannosaminouronosyltransferase [K02852; EC 2.4.1.180]
- MNO13_23490: TDP-N-acetylfucosamine:lipid II N-acetylfucosaminyltransferase [K12582; EC 2.4.1.325]
- cysE (MNO13_23890): serine O-acetyltransferase [K00640; EC 2.3.1.30]

This pathway is Exopolysaccharide biosynthesis - Buttiauxella ferragutiae.
KEGG pathway bft00543
Class: Metabolism > Glycan biosynthesis and metabolism

Extracellular polysaccharides or exopolysaccharides (EPS) are diverse macromolecules synthesized by microorganisms and secreted into the surrounding environment. Major parts of biofilms for bacterial communities are formed by exopolysaccharides, such as colonic acid, alginate, Psl polysaccharide, poly-N-acetyl-glucosamine and vibrio polysaccharide. Other examples of EPSs include amylovoran and stewartan in plant-pathogenic bacteria, as well as industrially used xanthan.
